A KEGG organism pathway
Organism: Zobellella sp. DQSA1 (Prokaryotes > Bacteria > other Gammaproteobacteria > Zobellella)
The steps and any description are KEGG's general ones. This genome's genes are matched to them by orthology.
Only part of this genome's gene assignments is listed here.

Reactions:
  L-Tyrosine <=> 3-(4-Hydroxyphenyl)pyruvate. L-Tyrosine + 2-Oxoglutarate <=> 3-(4-Hydroxyphenyl)pyruvate + L-Glutamate (R00734, EC 2.6.1.9). Catalysed by histidinol-phosphate aminotransferase: hisC (ACEVBK_07770), hisC (ACEVBK_10605).
  4-Maleylacetoacetate <=> 4-Fumarylacetoacetate (R03181, EC 5.2.1.2). Catalysed by maleylacetoacetate isomerase: maiA (ACEVBK_04025).
  3,4-Dihydroxyphenylethyleneglycol <=> 3,4-Dihydroxymandelaldehyde. 3,4-Dihydroxyphenylethyleneglycol + NAD+ <=> 3,4-Dihydroxymandelaldehyde + NADH + H+ (R04880, EC 1.1.1.1). Catalysed by acetaldehyde dehydrogenase / alcohol dehydrogenase: adhE (ACEVBK_06655).

The pathway described above: Tyrosine metabolism - Zobellella sp. DQSA1
KEGG pathway zob00350
Class: Metabolism > Amino acid metabolism
